# RNA degradation - Helicoverpa armigera (cotton bollworm)
KEGG pathway haw03018
Organism: Helicoverpa armigera (cotton bollworm) (Eukaryotes > Animals > Insects > Lepidoptera)
Genes are placed on KEGG's reference pathway by orthology. The organism may not use every step.
Class: Genetic Information Processing > Folding, sorting and degradation

The correct processing, quality control and turnover of cellular RNA molecules are critical to many aspects in the expression of genetic information. In eukaryotes, two major pathways of mRNA decay exist and both pathways are initiated by poly(A) shortening of the mRNA. In the 5' to 3' pathway, this is followed by decapping which then permits the 5' to 3' exonucleolytic degradation of transcripts. In the 3' to 5' pathway, the exosome, a large multisubunit complex, plays a key role. The exosome exists in archaeal cells, too. In bacteria, endoribonuclease E, a key enzyme involved in RNA decay and processing, organizes a protein complex called degradosome. RNase E or R interacts with the phosphate-dependent exoribonuclease polynucleotide phosphorylase, DEAD-box helicases, and additional factors in the RNA-degrading complex.

## Interactions and regulation (reference wiring, genes placed by orthology)
- Key: -> activation, -| inhibition, => induced expression, =| repressed expression, --- binding, -+- dissociation, ..> indirect effect, -/- lost interaction, ... state change.
- PAN2 --- PAN3
- Pabp --- Tob
- Pabp -> PAN3 (binding/association)

## Genes
- Pfk (110375111): 6-phosphofructokinase 1 [K00850; EC 2.7.1.11]
- PNPase (110382796): polyribonucleotide nucleotidyltransferase [K00962; EC 2.7.7.8]
- 110376652: non-canonical poly(A) RNA polymerase PAPD5/7 [K03514; EC 2.7.7.19]
- Rrp45 (110371860): exosome complex component RRP45 [K03678]
- Rrp4 (110374452): exosome complex component RRP4 [K03679]
- Hsc70-5 (110382555): molecular chaperone DnaK [K04043]
- Csl4 (110373565): exosome complex component CSL4 [K07573]
- Cnot4 (110372427): uncharacterized protein LOC110372427 isoform X1 [K10643; EC 2.3.2.27]
- PAN2 (110372214): PAB-dependent poly(A)-specific ribonuclease subunit 2 [K12571; EC 3.1.13.4]
- PAN3 (110374497): PAB-dependent poly(A)-specific ribonuclease subunit 3 [K12572]
- Not3 (110382753): CCR4-NOT transcription complex subunit 3 [K12580]
- Dcps (126056883): m7GpppX diphosphatase [K12584; EC 3.6.1.59]
- Dis3 (110383990): exosome complex exonuclease DIS3/RRP44 [K12585; EC 3.1.13.-]
- 110378236: exosome complex component RRP43 [K12586]
- 135117124: exosome complex component MTR3-like [K12587]
- Rrp42 (110383765): exosome complex component RRP42 [K12589]
- Rrp46 (110379247): exosome complex component RRP46 [K12590]
- Rrp6 (110378878): exosome complex exonuclease RRP6 [K12591; EC 3.1.13.-]
- 110372171: exosome complex protein LRP1 [K12592]
- Mpp6 (110375427): M-phase phosphoprotein 6, animal type [K12593]
- Zcchc7 (110372887): protein AIR1/2 [K12597]
- Mtr4 (110377767): ATP-dependent RNA helicase DOB1 [K12598; EC 5.6.2.6]
- tst (110379578): antiviral helicase SKI2 [K12599; EC 5.6.2.6]
- 110369892: superkiller protein 3 [K12600]
- twin (110375355): CCR4-NOT transcription complex subunit 6 [K12603; EC 3.1.13.4]
- Not1 (110376620): CCR4-NOT transcription complex subunit 1 [K12604]
- Rga (110377205): CCR4-NOT transcription complex subunit 2 [K12605]
- Rcd-1 (126054035): CCR4-NOT transcription complex subunit 9 [K12606]
- Not10 (110380617): CCR4-NOT transcription complex subunit 10 [K12607]
- DCP1 (110379221): mRNA-decapping enzyme 1B [K12611; EC 3.-.-.-]
- DCP2 (110378857): mRNA-decapping enzyme subunit 2 [K12613; EC 3.6.1.62]
- me31B (110371680): ATP-dependent RNA helicase me31b [K12614; EC 5.6.2.7]
- Ge-1 (110381196): enhancer of mRNA-decapping protein 4 [K12616]
- pcm (110374975): 5'-3' exoribonuclease 1 isoform X1 [K12618; EC 3.1.13.-]
- Rat1 (110377349): 5'-3' exoribonuclease 2 [K12619; EC 3.1.13.-]
- LSm1 (110378421): U6 snRNA-associated Sm-like protein LSm1 [K12620]
- 110381120: U6 snRNA-associated Sm-like protein LSm2 [K12621]
- LSm3 (110378099): U6 snRNA-associated Sm-like protein LSm3 [K12622]
- 110380283: U6 snRNA-associated Sm-like protein LSm4 [K12623]
- 110377494: U6 snRNA-associated Sm-like protein LSm5 [K12624]
- LSm7 (110375372): U6 snRNA-associated Sm-like protein LSm7 [K12626]
- 110375663: U6 snRNA-associated Sm-like protein LSm8 [K12627]
- Pabp (110383260): polyadenylate-binding protein [K13126]
- Rhau (110375378): ATP-dependent RNA helicase DHX36 [K14442; EC 5.6.2.6]
- Tob (110371516): protein Tob/BTG [K14443]
